Organism: Candidatus Niyogibacteria bacterium, genome GCA_016432485.1 (Other_Bacteria); 1 of 8 orthologous groups of one pathway present.

- MET3, Sulfate adenylyltransferase small subunit (COG2046; EC 2.7.7.4): HYY55_00070 (QQG46232.1, 725 aa)
Not found in this genome: CysN (COG2895), CysC (COG0529), CysH (COG0175), CysJ (COG0369), CysI (COG0155), CysE (COG1045), CysK (COG0031)

Pathway or system: Cysteine biosynthesis.
